# Cell cycle organisation > germline development > gamete fusion > gamete fusion factor (DMP8-9)

Organism: Cenchrus purpureus
Source: MapMan bin assignment (PLAZA 5.0)

Genes assigned to this bin (1):
- GWHGAORA016725

Identifier: 13.7.2.2
Parent bin: Cell cycle organisation > germline development > gamete fusion
